5-methoxycarbonylmethyl-2-thiouridine-tRNA biosynthesis in Chloropsis cyanopogon

Class: tRNA modification. Proteins placed by automatic annotation (unreviewed entries).

Other members. Genes: Elp1 (CHLCYA_R11482, A0A852ADR7), Urm1 (CHLCYA_R04356, A0A852AT26), Elp6 (CHLCYA_R12893, A0A852AVK9), Elp4 (CHLCYA_R03946, A0A852B5M9)
